A KEGG organism pathway
Organism: Crystallibacter crystallopoietes (Prokaryotes > Bacteria > Actinomycetota > Crystallibacter)
Projected from a reference pathway through KEGG orthologs, so not all of it need apply to this organism.

[Reactions]
- L-Tyrosine <=> 3-(4-Hydroxyphenyl)pyruvate. L-Tyrosine + 2-Oxoglutarate <=> 3-(4-Hydroxyphenyl)pyruvate + L-Glutamate (R00734, EC 2.6.1.1, 2.6.1.9). Catalysed by aspartate aminotransferase: AC20117_01730; histidinol-phosphate aminotransferase: AC20117_05335, AC20117_16840; aspartate aminotransferase: AC20117_12205.
- Prephenate => 3-(4-Hydroxyphenyl)pyruvate. Prephenate + NAD+ <=> 3-(4-Hydroxyphenyl)pyruvate + CO2 + NADH + H+ (R01728, EC 1.3.1.12). Catalysed by prephenate dehydrogenase: AC20117_17140.

This pathway is Novobiocin biosynthesis - Crystallibacter crystallopoietes.
KEGG pathway acry00401
Class: Metabolism > Biosynthesis of other secondary metabolites
